Pathway: One carbon pool by folate - Rubrobacter radiotolerans
KEGG pathway rrd00670
Organism: Rubrobacter radiotolerans (Prokaryotes > Bacteria > Actinomycetota > Rubrobacter)
Projected from a reference pathway through KEGG orthologs, so not all of it need apply to this organism.
Class: Metabolism > Metabolism of cofactors and vitamins

## C1-unit interconversion, prokaryotes (module M00140, complete in this genome)
1. Tetrahydrofolate <=> 5,10-Methylenetetrahydrofolate. 5,10-Methylenetetrahydrofolate + Glycine + H2O <=> Tetrahydrofolate + L-Serine (R00945, EC 2.1.2.1). Catalysed by glycine hydroxymethyltransferase: RradSPS_1590.
2. 5,10-Methylenetetrahydrofolate <=> 5,10-Methenyltetrahydrofolate. 5,10-Methylenetetrahydrofolate + NADP+ <=> 5,10-Methenyltetrahydrofolate + NADPH (R01220, EC 1.5.1.5). Catalysed by methylenetetrahydrofolate dehydrogenase (NADP+) / methenyltetrahydrofolate cyclohydrolase: RradSPS_0716.
3. 5,10-Methenyltetrahydrofolate <=> 10-Formyltetrahydrofolate. 5,10-Methenyltetrahydrofolate + H2O <=> 10-Formyltetrahydrofolate + H+ (R01655, EC 3.5.4.9). Catalysed by methylenetetrahydrofolate dehydrogenase (NADP+) / methenyltetrahydrofolate cyclohydrolase: RradSPS_0716.
4. 10-Formyltetrahydrofolate <=> Tetrahydrofolate. Tetrahydrofolate + Formate + ATP <=> ADP + Orthophosphate + 10-Formyltetrahydrofolate (R00943, EC 6.3.4.3). Catalysed by formate--tetrahydrofolate ligase: RradSPS_0631.

## Betaine biosynthesis, choline => betaine (module M00555, complete in this genome)
1. Choline => Betaine aldehyde. Choline + NAD+ <=> Betaine aldehyde + NADH + H+ (R08557, EC 1.1.1.1). Catalysed by choline dehydrogenase: RradSPS_0636. Alternatively: Choline + NADP+ <=> Betaine aldehyde + NADPH + H+ (R08558, EC 1.1.1.1). Catalysed by choline dehydrogenase: RradSPS_0636.
2. Betaine aldehyde => Betaine. Betaine aldehyde + NAD+ + H2O <=> Betaine + NADH + 2 H+ (R02565, EC 1.2.1.8). Catalysed by betaine-aldehyde dehydrogenase: RradSPS_0333, RradSPS_2966. Alternatively: Betaine aldehyde + NADP+ + H2O <=> Betaine + NADPH + 2 H+ (R02566, EC 1.2.1.8). Catalysed by betaine-aldehyde dehydrogenase: RradSPS_0333, RradSPS_2966.

## Methionine degradation (module M00035, partly present)
1. L-Methionine => S-Adenosyl-L-methionine. Orthophosphate + Diphosphate + S-Adenosyl-L-methionine <=> ATP + L-Methionine + H2O (R00177, EC 2.5.1.6). Catalysed by S-adenosylmethionine synthetase: RradSPS_1477.
2. S-Adenosyl-L-methionine => S-Adenosyl-L-homocysteine. Reaction R04858. No gene is listed for this step.
3. S-Adenosyl-L-homocysteine => L-Homocysteine. S-Adenosyl-L-homocysteine + H2O <=> Adenosine + L-Homocysteine (R00192, EC 3.13.2.1). Catalysed by adenosylhomocysteinase: RradSPS_1777, RradSPS_2985.
4. L-Serine + L-Homocysteine => L-Cystathionine. Reaction R01290. No gene is listed for this step.

## Further reactions
  Tetrahydrofolate + N,N-Dimethylglycine => 5,10-Methylenetetrahydrofolate + Sarcosine. N,N-Dimethylglycine + Tetrahydrofolate + Oxygen <=> Sarcosine + 5,10-Methylenetetrahydrofolate + Hydrogen peroxide (R01564, EC 1.5.3.10). Catalysed by dimethylglycine oxidase: RradSPS_0628.
  5-Methyltetrahydrofolate <=> Tetrahydrofolate. 5-Methyltetrahydrofolate + L-Homocysteine <=> Tetrahydrofolate + L-Methionine (R00946, EC 2.1.1.13). Catalysed by 5-methyltetrahydrofolate--homocysteine methyltransferase: RradSPS_0729; methionine synthase / methylenetetrahydrofolate reductase (NADH): RradSPS_0730.
  Tetrahydrofolate <=> 5,10-Methylenetetrahydrofolate. [Protein]-S8-aminomethyldihydrolipoyllysine + Tetrahydrofolate <=> Dihydrolipoylprotein + 5,10-Methylenetetrahydrofolate + Ammonia (R04125, EC 2.1.2.10). Catalysed by glycine cleavage system T protein (aminomethyltransferase): RradSPS_0632, RradSPS_2741.
  5,10-Methylenetetrahydrofolate <=> Tetrahydrofolate. 5,10-Methylenetetrahydrofolate + dUMP + NADPH + H+ <=> Tetrahydrofolate + dTMP + NADP+ (R06613, EC 2.1.1.148). Catalysed by thymidylate synthase (FAD): RradSPS_0375.
  5,10-Methylenetetrahydrofolate => 5-Methyltetrahydrofolate. 5-Methyltetrahydrofolate + NAD+ <=> 5,10-Methylenetetrahydrofolate + NADH + H+ (R07168, EC 1.5.1.54). Catalysed by methylenetetrahydrofolate reductase (NADH): RradSPS_0630; methionine synthase / methylenetetrahydrofolate reductase (NADH): RradSPS_0730.
  5,10-Methenyltetrahydrofolate => Folinic acid. Folinic acid <=> 5,10-Methenyltetrahydrofolate + H2O (R02300, EC 2.1.2.10). Catalysed by glycine cleavage system T protein (aminomethyltransferase): RradSPS_0632, RradSPS_2741.
  Folinic acid => 5,10-Methenyltetrahydrofolate. ATP + Folinic acid + H+ <=> ADP + Orthophosphate + 5,10-Methenyltetrahydrofolate (R02301, EC 6.3.3.2). Catalysed by 5-formyltetrahydrofolate cyclo-ligase: RradSPS_2550.
  5,10-Methenyltetrahydrofolate => Tetrahydrofolate. 5'-Phosphoribosylglycinamide + 5,10-Methenyltetrahydrofolate + H2O <=> 5'-Phosphoribosyl-N-formylglycinamide + Tetrahydrofolate (R04326, EC 2.1.2.2). Catalysed by phosphoribosylglycinamide formyltransferase 1: RradSPS_0915.
  10-Formyltetrahydrofolate => Tetrahydrofolate. 10-Formyltetrahydrofolate + H2O <=> Formate + Tetrahydrofolate (R00944, EC 3.5.1.10). Catalysed by formyltetrahydrofolate deformylase: RradSPS_1088.
  10-Formyltetrahydrofolate <=> Tetrahydrofolate. 10-Formyltetrahydrofolate + 5'-Phosphoribosylglycinamide <=> Tetrahydrofolate + 5'-Phosphoribosyl-N-formylglycinamide (R04325, EC 2.1.2.2). Catalysed by phosphoribosylglycinamide formyltransferase 1: RradSPS_0915.
  10-Formyltetrahydrofolate <=> Tetrahydrofolate. 10-Formyltetrahydrofolate + 1-(5'-Phosphoribosyl)-5-amino-4-imidazolecarboxamide <=> Tetrahydrofolate + 1-(5'-Phosphoribosyl)-5-formamido-4-imidazolecarboxamide (R04560, EC 2.1.2.3). Catalysed by phosphoribosylaminoimidazolecarboxamide formyltransferase / IMP cyclohydrolase: RradSPS_0916.

## Other genes on the map
  RradSPS_2743: Glycine cleavage system protein P (pyridoxal-binding) N-terminal domain [K00282; EC 1.4.4.2]
  RradSPS_2742: Glycine cleavage system protein P (pyridoxal-binding) C-terminal domain [K00283; EC 1.4.4.2]
  RradSPS_0395: dihydrolipoyl dehydrogenase [K00382; EC 1.8.1.4]
  RradSPS_2740: gcvH: glycine cleavage system H protein [K02437]

## Modules complete in this genome
  C1-unit interconversion, prokaryotes (M00140)
  Betaine biosynthesis, choline => betaine (M00555)
  Glycine cleavage system (M00621)
